Organism: Oryza sativa ssp. indica
Source: MapMan bin assignment (PLAZA 5.0)

Genes assigned to this bin (1):
- OsR498G1018677700.01

MapMan bin: Cell cycle organisation > mitosis and meiosis > meiotic recombination > meiotic initiation > chromosome axis protein (ASY3)
Identifier: 13.3.5.1.5
Parent bin: Cell cycle organisation > mitosis and meiosis > meiotic recombination > meiotic initiation
